A KEGG organism pathway
Organism: Rattus norvegicus (rat) (Eukaryotes > Animals > Mammals > Rodents)
Derived from the reference map by orthology, which does not show that the pathway is active here.

## Interactions and regulation
- BGC 945 inhibits Tyms.
- Plevitrexed (INN) inhibits Tyms.
- Talotrexin ammonium (USAN) inhibits Dhfr.
- Trimetrexate (USAN/INN) inhibits Dhfr.
- Ikbkg/Chuk/Ikbkb indirectly activates Rela/Nfkb1.
- Rela/Nfkb1 induces expression of Tnf, Il1b and Il6.

## Genes
- Dhfr (24312): dihydrofolate reductase [K00287; EC 1.5.1.3]
- Mtr (81522): methionine synthase [K00548; EC 2.1.1.13]
- Tyms (29261): thymidylate synthase [K00560; EC 2.1.1.45]
- Shmt1 (287379): serine hydroxymethyltransferase, cytosolic [K00600; EC 2.1.2.1]
- Shmt2 (299857): serine hydroxymethyltransferase, mitochondrial [K00600; EC 2.1.2.1]
- Atic (81643): bifunctional purine biosynthesis protein ATIC [K00602; EC 2.1.2.3, 3.5.4.10]
- Ggh (25455): gamma-glutamyl hydrolase precursor [K01307; EC 3.4.19.9]
- Fpgs (687266): folylpolyglutamate synthase, mitochondrial precursor [K01930; EC 6.3.2.17]
- Nfkb1 (81736): nuclear factor NF-kappa-B p105 subunit [K02580]
- Tnf (24835): tumor necrosis factor [K03156]
- Chuk (309361): inhibitor of nuclear factor kappa-B kinase subunit alpha [K04467; EC 2.7.11.10]
- Il1b (24494): interleukin-1 beta [K04519]
- Rela (309165): transcription factor p65 [K04735]
- Il6 (24498): interleukin-6 precursor [K05405]
- Abcc1 (24565): multidrug resistance-associated protein 1 [K05665; EC 7.6.2.3]
- Abcc2 (25303): canalicular multispecific organic anion transporter 1 [K05666]
- Abcc3 (140668): canalicular multispecific organic anion transporter 2 [K05667]
- Abcc5 (116721): multidrug resistance-associated protein 5 [K05668]
- Abcc4 (170924): multidrug resistance-associated protein 4 [K05673]
- Abcg2 (312382): broad substrate specificity ATP-binding cassette transporter ABCG2 [K05681]
- Ikbkb (84351): inhibitor of nuclear factor kappa-B kinase subunit beta [K07209; EC 2.7.11.10]
- Ikbkg (309295): NF-kappa-B essential modulator [K07210]
- Gart (288259): trifunctional purine biosynthetic protein adenosine-3 [K11787; EC 6.3.4.13, 2.1.2.2, 6.3.3.1]
- Folr1 (171049): folate receptor alpha precursor [K13649]
- Folr2 (293154): folate receptor beta precursor [K13649]
- Slc19a1 (29723): reduced folate transporter [K14609]
- Slc46a1 (303333): proton-coupled folate transporter [K14613]
- Mthfr (362657): methylenetetrahydrofolate reductase isoform X2 [K25004; EC 1.5.1.53]

The pathway described above: Antifolate resistance - Rattus norvegicus (rat)
KEGG pathway rno01523
Class: Human Diseases > Drug resistance: antineoplastic

Since the 1940s, antifolates have played a pivotal role in drug treatment of malignant, microbial, parasitic and chronic inflammatory diseases. The molecular basis of the anti-proliferative activity of antifolates relies on inhibition of key enzymes in folate metabolism, which results in disruption of purine and thymidylate biosynthesis, inhibition of DNA replication and cell death. The anti-inflammatory properties of antifolate have been most strongly related to its ability to block the release of pro-inflammatory cytokines such as tumour necrosis factor (TNF)-alpha or interleukin (IL)-1beta. Cells may develop resistance to an antifolate drug by virtue of impaired drug transport into cells, augmented drug export, impaired activation of antifolates through polyglutamylation, augmented hydrolysis of antifolate polyglutamates, increased expression and mutation of target enzymes, and the augmentation of cellular tetrahydrofolate-cofactor pools in cells.
